Organism: Zea mays CML322
Source: MaizeGDB_E2P2_CML322 E2P2 pathway table (computationally predicted pathway/genome database)

Steps:
1. UDP-α-D-glucose + dihydrozeatin-9-N-glucoside => H+ + dihydrozeatin-9-N-glucoside-O-glucoside + UDP (EC 2.4.1)
   no enzyme is linked to this step in the database
2. UDP-α-D-glucose + cis-zeatin => cis-zeatin-O-glucoside + H+ + UDP (EC 2.4.1.215)
   enzyme: cis-zeatin O-beta-D-glucosyltransferase, encoded by Zm00025ab049040, Zm00025ab076170, Zm00025ab076210, Zm00025ab080150, Zm00025ab088030, Zm00025ab089510, Zm00025ab116620, Zm00025ab125810, Zm00025ab125820, Zm00025ab125830, Zm00025ab176690, Zm00025ab176750, Zm00025ab198980, Zm00025ab247500, Zm00025ab250150, Zm00025ab250160, Zm00025ab250180, Zm00025ab250190, Zm00025ab250220, Zm00025ab250250, Zm00025ab250260, Zm00025ab250270, Zm00025ab250300, Zm00025ab250350, Zm00025ab250360, Zm00025ab290630, Zm00025ab294050, Zm00025ab305120, Zm00025ab387100, Zm00025ab400820, Zm00025ab443860, Zm00025ab450220
3. UDP-α-D-glucose + dihydrozeatin => H+ + dihydrozeatin-O-glucoside + UDP (EC 2.4.1)
   no enzyme is linked to this step in the database
4. UDP-α-D-glucose + trans-zeatin => H+ + trans-zeatin-O-glucoside + UDP (EC 2.4.1.203)
   enzyme: trans-zeatin O-beta-D-glucosyltransferase, encoded by Zm00025ab049040, Zm00025ab116620, Zm00025ab125810, Zm00025ab125820, Zm00025ab125830, Zm00025ab176690, Zm00025ab176750, Zm00025ab247500, Zm00025ab250150, Zm00025ab250160, Zm00025ab250180, Zm00025ab250190, Zm00025ab250220, Zm00025ab250250, Zm00025ab250260, Zm00025ab250270, Zm00025ab250300, Zm00025ab250350, Zm00025ab250360, Zm00025ab290630, Zm00025ab294050, Zm00025ab387100, Zm00025ab400820, Zm00025ab443860, Zm00025ab450220

Genes (32): Zm00025ab049040, Zm00025ab076170, Zm00025ab076210, Zm00025ab080150, Zm00025ab088030, Zm00025ab089510, Zm00025ab116620, Zm00025ab125810, Zm00025ab125820, Zm00025ab125830, Zm00025ab176690, Zm00025ab176750, Zm00025ab198980, Zm00025ab247500, Zm00025ab250150, Zm00025ab250160, Zm00025ab250180, Zm00025ab250190, Zm00025ab250220, Zm00025ab250250, Zm00025ab250260, Zm00025ab250270, Zm00025ab250300, Zm00025ab250350, Zm00025ab250360, Zm00025ab290630, Zm00025ab294050, Zm00025ab305120, Zm00025ab387100, Zm00025ab400820, Zm00025ab443860, Zm00025ab450220

This is the pathway cytokinin-O-glucosides biosynthesis

Identifier: PWY-2902
Pathway class: Cytokinin Biosynthesis; Metabolic Clusters
Linked pathways: dihydrozeatin-9-N-glucoside -> cytokinins 9-N-glucoside biosynthesis; trans-zeatin -> trans-zeatin biosynthesis; cis-zeatin -> cis-zeatin biosynthesis
Evidence in the reference record: experimental
References: PMID 15342621

Summary (from the reference record of this pathway):
Glucosylation of cytokinins is a well recognized modification that is thought to play an important role in hormonal homeostasis. Several types of cytokinins conjugation exist which render cytokinins inactive: O-xylosylation, O-glucosylation, and N-glucosylation. Zeatin-O-glucoside occurs in all plants examined and is thought to be important in transport, storage, and protection against zeatin oxidases [PMID 4214594]. These suggested role are supported by the findings that O-glucosylation is reversible (these conjugates can be converted back into active cytokinins by β-glucosidases [PMID 8235622]), and the O-glucosides are resistant to cleavage of the N6-side chain by cytokinin oxidases [PMID 12721786]. To date a number of genes encoding UDP-O-glucosyltransferases have been characterized in several plants. The genetic manipulation leading to controlled expression of those enzymes should allow a more precise assessment of the function of O-glucosylated cytokinins in regulating growth and development [PMID 9874810].
